Organism: Desulfosporosinus acidiphilus SJ4. Proteins placed by automatic annotation (unreviewed entries).

Member: thymidylate synthase (FAD) (EC 2.1.1.148). Genes: thyX (Desaci_0471, I4D164)
  dUMP + (6R)-5,10-methylene-5,6,7,8-tetrahydrofolate + NADPH + H(+) = dTMP + (6S)-5,6,7,8-tetrahydrofolate + NADP(+) [RHEA:29043]

Pathway: dTTP biosynthesis (pyrimidine metabolism) in Desulfosporosinus acidiphilus SJ4.
